Organism: Panicum virgatum
Source: SwitchgrassCyc enzyme list, placed on PMN pathways by enzyme name (computationally predicted pathway/genome database)

Steps:
1. 3-phospho-D-glycerate + NAD+ <=> H+ + 3-phosphooxypyruvate + NADH (EC 1.1.1.95)
   enzyme: D-3-phosphoglycerate dehydrogenase, encoded by Pavir.4KG361900, Pavir.7KG423300, Pavir.6NG238600, Pavir.2KG123800, Pavir.2KG123200, Pavir.3NG157500, Pavir.6KG284800, Pavir.1KG196800, Pavir.7NG382900, Pavir.2NG522500, Pavir.4NG268700
2. L-glutamate + 3-phosphooxypyruvate <=> O-phospho-L-serine + 2-oxoglutarate (EC 2.6.1.52)
   enzyme: 3-phosphoserine aminotransferase, encoded by Pavir.9NG741400, Pavir.9KG596301
3. O-phospho-L-serine + H2O => L-serine + phosphate (EC 3.1.3.3; location: periplasm (sensu Gram-negative Bacteria), cytosol)
   no enzyme is linked to this step in the database

Genes (13): Pavir.4KG361900, Pavir.7KG423300, Pavir.6NG238600, Pavir.2KG123800, Pavir.2KG123200, Pavir.3NG157500, Pavir.6KG284800, Pavir.1KG196800, Pavir.7NG382900, Pavir.2NG522500, Pavir.4NG268700, Pavir.9NG741400, Pavir.9KG596301

The pathway described above is: L-serine biosynthesis I

Identifier: SERSYN-PWY
Pathway class: L-serine Biosynthesis
Linked pathways: 3-phospho-D-glycerate -> glycolysis I (from glucose 6-phosphate); L-serine -> L-tryptophan biosynthesis -> glycine biosynthesis I -> L-cysteine biosynthesis I; 3-phospho-D-glycerate -> Glycolysis
Evidence in the reference record: experimental

Summary (from the reference record of this pathway):
Serine biosynthesis in plants proceeds by two pathways, the so called phosphorylated pathway and the glycolate pathway. In the phosphorylated pathway (depicted here), serine is derived from 3-phosphoglycerate, an intermediate of glycolysis. This pathway also operates in bacteria, yeast, and animals. In the glycolate pathway, which is part of photorespiration (photorespiration), serine is derived from glycolate via glycine. The glycolate pathway dominates in the photosynthetic tissues. Most of the serine produced in this pathway continues with the photorespiration pathway and is returned to Calvin cycle via hydroxypyruvate and glycerate. The phosphorylated pathway is thought to contribute to serine biosynthesis in the dark and in non-photosynthetic tissues. Genes of the phosphorylated pathway are upregulated by high salinity, flood and cold. It indicates that the phosphorylated pathway is also important in supplying serine under environmental stresses.
